Organism: Mus musculus (translated from human by orthology)

Regulation collected from pathway and interaction resources:
- Cep135 (Centrosomal protein of 135 kDa) activates [this gene product] [IntAct, Lit-BM-17, SIGNOR; PMID 23511974]
- Fbxw5 (F-box/WD repeat-containing protein 5) inhibits [this gene product] [SIGNOR; PMID 21725316]
- Nup62 (Nuclear pore glycoprotein p62) activates [this gene product] [SIGNOR; PMID 24107630]
- Foxp3 (Forkhead box protein P3) regulates transcription of [this gene product] [HTRIdb; PMID 20554955]

Target: Sass6
Identifier: Q80UK7
Protein name: Spindle assembly abnormal protein 6 homolog